Glycolysis / Gluconeogenesis - Lagenorhynchus albirostris (white-beaked dolphin)
KEGG pathway lalb00010
Organism: Lagenorhynchus albirostris (white-beaked dolphin) (Eukaryotes > Animals > Mammals > Artiodactyla)
Derived from the reference map by orthology, which does not show that the pathway is active here.
Class: Metabolism > Carbohydrate metabolism

Glycolysis is the process of converting glucose into pyruvate and generating small amounts of ATP (energy) and NADH (reducing power). It is a central pathway that produces important precursor metabolites: six-carbon compounds of glucose-6P and fructose-6P and three-carbon compounds of glycerone-P, glyceraldehyde-3P, glycerate-3P, phosphoenolpyruvate, and pyruvate. Acetyl-CoA, another important precursor metabolite, is produced by oxidative decarboxylation of pyruvate. When the enzyme genes of this pathway are examined in completely sequenced genomes, the reaction steps of three-carbon compounds from glycerone-P to pyruvate form a conserved core module, which is found in almost all organisms and which sometimes contains operon structures in bacterial genomes. Gluconeogenesis is a synthesis pathway of glucose from noncarbohydrate precursors. It is essentially a reversal of glycolysis with minor variations of alternative paths.

## Glycolysis (Embden-Meyerhof pathway), glucose => pyruvate (module M00001, complete in this genome)
1. alpha-D-Glucose => alpha-D-Glucose 6-phosphate. ATP + alpha-D-Glucose <=> ADP + alpha-D-Glucose 6-phosphate (R01786, EC 2.7.1.1, 2.7.1.2). Catalysed by hexokinase: HK1 (132506810), HKDC1 (132507174), HK3 (132517318), HK2 (132531085); glucokinase: GCK (132524865). Alternatively: alpha-D-Glucose + ADP <=> alpha-D-Glucose 6-phosphate + AMP (R09085, EC 2.7.1.147). Catalysed by ADP-dependent glucokinase: ADPGK (132522932).
2. alpha-D-Glucose 6-phosphate <=> D-Fructose 6-phosphate (R13199, EC 5.3.1.9). Catalysed by glucose-6-phosphate isomerase: GPI (132510090).
3. D-Fructose 6-phosphate => D-Fructose 1,6-bisphosphate. ATP + D-Fructose 6-phosphate <=> ADP + D-Fructose 1,6-bisphosphate (R00756, EC 2.7.1.11). Catalysed by 6-phosphofructokinase 1: PFKL (132521376), PFKP (132524449), PFKM (132529635).
4. D-Fructose 1,6-bisphosphate <=> Glycerone phosphate + D-Glyceraldehyde 3-phosphate (R01068, EC 4.1.2.13). Catalysed by fructose-bisphosphate aldolase, class I: ALDOA (132505553), ALDOC (132510756), ALDOB (132522819).
5. Glycerone phosphate <=> D-Glyceraldehyde 3-phosphate. D-Glyceraldehyde 3-phosphate <=> Glycerone phosphate (R01015, EC 5.3.1.1). Catalysed by triosephosphate isomerase (TIM): TPI1 (132529919).
6. D-Glyceraldehyde 3-phosphate <=> 3-Phospho-D-glyceroyl phosphate. D-Glyceraldehyde 3-phosphate + Orthophosphate + NAD+ <=> 3-Phospho-D-glyceroyl phosphate + NADH + H+ (R01061, EC 1.2.1.12). Catalysed by glyceraldehyde 3-phosphate dehydrogenase (phosphorylating): GAPDH (132530042); glyceraldehyde-3-phosphate dehydrogenase (phosphorylating), spermatogenic: GAPDHS (132509730).
7. 3-Phospho-D-glyceroyl phosphate <=> 3-Phospho-D-glycerate. ATP + 3-Phospho-D-glycerate <=> ADP + 3-Phospho-D-glyceroyl phosphate (R01512, EC 2.7.2.3). Catalysed by phosphoglycerate kinase: PGK1 (132512867), 132515500.
8. 3-Phospho-D-glycerate <=> 2-Phospho-D-glycerate. 2-Phospho-D-glycerate <=> 3-Phospho-D-glycerate (R01518, EC 5.4.2.11). Catalysed by 2,3-bisphosphoglycerate-dependent phosphoglycerate mutase: PGAM1 (132506798), PGAM2 (132524895); bisphosphoglycerate/phosphoglycerate mutase: 132516124, BPGM (132524119).
9. 2-Phospho-D-glycerate <=> Phosphoenolpyruvate. 2-Phospho-D-glycerate <=> Phosphoenolpyruvate + H2O (R00658, EC 4.2.1.11). Catalysed by enolase 1/2/3: ENO3 (132511852), ENO1 (132515264), ENO2 (132529916); enolase 4: ENO4 (132507082).
10. Phosphoenolpyruvate => Pyruvate. ATP + Pyruvate <=> ADP + Phosphoenolpyruvate (R00200, EC 2.7.1.40). Catalysed by pyruvate kinase: PKM (132522802); pyruvate kinase isozymes R/L: PKLR (132515928).

## Gluconeogenesis, oxaloacetate => fructose-6P (module M00003, complete in this genome)
1. Oxaloacetate => Phosphoenolpyruvate. GTP + Oxaloacetate <=> GDP + Phosphoenolpyruvate + CO2 (R00431, EC 4.1.1.32). Catalysed by phosphoenolpyruvate carboxykinase (GTP): PCK1 (132505724), PCK2 (132517590). Alternatively: ITP + Oxaloacetate <=> IDP + Phosphoenolpyruvate + CO2 (R00726, EC 4.1.1.32). Catalysed by phosphoenolpyruvate carboxykinase (GTP): PCK1, PCK2.
2. Phosphoenolpyruvate <=> 2-Phospho-D-glycerate. Reaction R00658 (ENO3, ENO1, ENO2, ENO4), as in step 9 of module M00001.
3. 2-Phospho-D-glycerate <=> 3-Phospho-D-glycerate. Reaction R01518 (PGAM1, PGAM2, 132516124, BPGM), as in step 8 of module M00001.
4. 3-Phospho-D-glycerate <=> 3-Phospho-D-glyceroyl phosphate. Reaction R01512 (PGK1, 132515500), as in step 7 of module M00001.
5. 3-Phospho-D-glyceroyl phosphate <=> D-Glyceraldehyde 3-phosphate. Reaction R01061 (GAPDH, GAPDHS), as in step 6 of module M00001.
6. D-Glyceraldehyde 3-phosphate <=> Glycerone phosphate. Reaction R01015 (TPI1), as in step 5 of module M00001.
7. Glycerone phosphate + D-Glyceraldehyde 3-phosphate <=> D-Fructose 1,6-bisphosphate. Reaction R01068 (ALDOA, ALDOC, ALDOB), as in step 4 of module M00001.
8. D-Fructose 1,6-bisphosphate => D-Fructose 6-phosphate. D-Fructose 1,6-bisphosphate + H2O <=> D-Fructose 6-phosphate + Orthophosphate (R00762, EC 3.1.3.11). Catalysed by fructose-1,6-bisphosphatase I: FBP2 (132523769), FBP1 (132523771).

## Pyruvate oxidation, pyruvate => acetyl-CoA (module M00307, complete in this genome)
1. Pyruvate + Thiamin diphosphate => 2-(alpha-Hydroxyethyl)thiamine diphosphate. Pyruvate + Thiamin diphosphate <=> 2-(alpha-Hydroxyethyl)thiamine diphosphate + CO2 (R00014, EC 1.2.4.1). Catalysed by pyruvate dehydrogenase E1 component subunit alpha: 132513855, PDHA1 (132513856), PDHA2 (132519185); pyruvate dehydrogenase E1 component subunit beta: PDHB (132526884).
2. 2-(alpha-Hydroxyethyl)thiamine diphosphate + Enzyme N6-(lipoyl)lysine <=> [Dihydrolipoyllysine-residue acetyltransferase] S-acetyldihydrolipoyllysine + Thiamin diphosphate (R03270, EC 1.2.4.1). Catalysed by pyruvate dehydrogenase E1 component subunit alpha: 132513855, PDHA1, PDHA2; pyruvate dehydrogenase E1 component subunit beta: PDHB.
3. [Dihydrolipoyllysine-residue acetyltransferase] S-acetyldihydrolipoyllysine <=> Acetyl-CoA + Enzyme N6-(dihydrolipoyl)lysine. Acetyl-CoA + Enzyme N6-(dihydrolipoyl)lysine <=> CoA + [Dihydrolipoyllysine-residue acetyltransferase] S-acetyldihydrolipoyllysine (R02569, EC 2.3.1.12). Catalysed by pyruvate dehydrogenase E2 component (dihydrolipoyllysine-residue acetyltransferase): DLAT (132526303).
Alternative to steps 1-3: Pyruvate => Acetyl-CoA. Pyruvate + CoA + NAD+ <=> Acetyl-CoA + CO2 + NADH + H+ (R00209, EC 1.2.1.104). Catalysed by pyruvate dehydrogenase E1 component subunit alpha: 132513855, PDHA1, PDHA2; pyruvate dehydrogenase E1 component subunit beta: PDHB; dihydrolipoyl dehydrogenase: 132514715, DLD (132524830); pyruvate dehydrogenase E2 component (dihydrolipoyllysine-residue acetyltransferase): DLAT.
4. Enzyme N6-(dihydrolipoyl)lysine <=> Enzyme N6-(lipoyl)lysine. Enzyme N6-(dihydrolipoyl)lysine + NAD+ <=> Enzyme N6-(lipoyl)lysine + NADH + H+ (R07618, EC 1.8.1.4). Catalysed by dihydrolipoyl dehydrogenase: 132514715, DLD.

## Further reactions
alpha-D-Glucose <=> beta-D-Glucose (R01602, EC 5.1.3.3). Catalysed by aldose 1-epimerase: GALM (132531966).
beta-D-Glucose => beta-D-Glucose 6-phosphate. ATP + beta-D-Glucose <=> ADP + beta-D-Glucose 6-phosphate (R01600, EC 2.7.1.1, 2.7.1.2). Catalysed by hexokinase: HK1, HKDC1, HK3, HK2; glucokinase: GCK.
beta-D-Glucose <=> beta-D-Glucose 6-phosphate. beta-D-Glucose + ADP <=> beta-D-Glucose 6-phosphate + AMP (R09086, EC 2.7.1.147). Catalysed by ADP-dependent glucokinase: ADPGK.
alpha-D-Glucose 6-phosphate => alpha-D-Glucose. alpha-D-Glucose 6-phosphate + H2O <=> alpha-D-Glucose + Orthophosphate (R01788, EC 3.1.3.9). Catalysed by glucose-6-phosphatase: G6PC3 (132510849), G6PC1 (132512044), G6PC2 (132521787).
alpha-D-Glucose 6-phosphate <=> beta-D-Glucose 6-phosphate (R02739, EC 5.3.1.9). Catalysed by glucose-6-phosphate isomerase: GPI.
alpha-D-Glucose 6-phosphate <=> beta-D-Fructose 6-phosphate (R02740, EC 5.3.1.9). Catalysed by glucose-6-phosphate isomerase: GPI.
3-Phospho-D-glyceroyl phosphate <=> 2,3-Bisphospho-D-glycerate (R01662, EC 5.4.2.4). Catalysed by bisphosphoglycerate/phosphoglycerate mutase: 132516124, BPGM.
2,3-Bisphospho-D-glycerate <=> 3-Phospho-D-glycerate. 2,3-Bisphospho-D-glycerate + Protein histidine <=> 3-Phospho-D-glycerate + Protein N(tau)-phospho-L-histidine (R01516, EC 5.4.2.11). Catalysed by bisphosphoglycerate/phosphoglycerate mutase: 132516124, BPGM.
2,3-Bisphospho-D-glycerate => 2-Phospho-D-glycerate. 2,3-Bisphospho-D-glycerate + H2O <=> 2-Phospho-D-glycerate + Orthophosphate (R09532, EC 3.1.3.80). Catalysed by multiple inositol-polyphosphate phosphatase / 2,3-bisphosphoglycerate 3-phosphatase: MINPP1 (132506872).
Acetate => Acetyl-CoA. ATP + Acetate + CoA <=> AMP + Diphosphate + Acetyl-CoA (R00235, EC 6.2.1.1). Catalysed by acetyl-CoA synthetase: ACSS1 (132505166), ACSS2 (132506346).
Acetaldehyde <=> Acetate. Acetaldehyde + NAD+ + H2O <=> Acetate + NADH + H+ (R00710, EC 1.2.1.3). Catalysed by aldehyde dehydrogenase (NAD+): ALDH2 (132503843), ALDH3A2 (132510715), ALDH1B1 (132522839); aldehyde dehydrogenase family 9 member A1: ALDH9A1 (132511207); aldehyde dehydrogenase family 7 member A1: ALDH7A1 (132517028).
Acetaldehyde <=> Acetate. Acetaldehyde + NADP+ + H2O <=> Acetate + NADPH + H+ (R00711, EC 1.2.1.5). Catalysed by aldehyde dehydrogenase (NAD(P)+): ALDH3A1 (132511203), ALDH3B1 (132525559), ALDH3B2 (132526050).
(S)-Lactate <=> Pyruvate. (S)-Lactate + NAD+ <=> Pyruvate + NADH + H+ (R00703, EC 1.1.1.27). Catalysed by L-lactate dehydrogenase: 132525951, 132525952.
Ethanol <=> Acetaldehyde. Ethanol + NADP+ <=> Acetaldehyde + NADPH + H+ (R00746, EC 1.1.1.2). Catalysed by alcohol dehydrogenase (NADP+): AKR1A1 (132514827).
Ethanol <=> Acetaldehyde. Ethanol + NAD+ <=> Acetaldehyde + NADH + H+ (R00754, EC 1.1.1.1). Catalysed by alcohol dehydrogenase 1/7: 132519656, ADH7 (132519658); alcohol dehydrogenase 4: 132519593.
D-Glucose 1-phosphate <=> alpha-D-Glucose 6-phosphate (R00959, EC 5.4.2.2). Catalysed by phosphoglucomutase: PGM1 (132514725); phosphoglucomutase / phosphopentomutase: PGM2 (132519908).

## Modules complete in this genome
Glycolysis, core module involving three-carbon compounds (M00002)
Gluconeogenesis, oxaloacetate => fructose-6P (M00003)
Glycolysis (Embden-Meyerhof pathway), glucose => pyruvate (M00001)
Pyruvate oxidation, pyruvate => acetyl-CoA (M00307)
